D-alanine biosynthesis in Pseudomonas duriflava

Class: Amino-acid biosynthesis. Proteins placed by automatic annotation (unreviewed entries).

Sub-pathway: D-alanine from L-alanine
Step 1 of 1: alanine racemase (EC 5.1.1.1). Genes: IQ22_01098 (A0A562QKS1)
  L-alanine = D-alanine [RHEA:20249]
